EMBL GEMs Micrococcus terreus CGMCC 1 7054: Nucleotide Metabolism
Organism: Micrococcus terreus CGMCC 1 7054
3 reactions and 3 genes.
The model file names no subsystems; reactions are grouped by the subsystem or pathway that their identifiers have in BiGG, VMH, KEGG or MetaCyc, so a group may be only a fragment of its pathway.

reaction | equation | compartment | EC | gene rule | PMID
ADK2: Adenylate kinase (Inorganic triphosphate) | AMP + Inorganic triphosphate ⇌ ADP + Diphosphate | cytosol | 2.7.4.3 | WP_091692893.1 | -
CTPS1: CTP synthase  NH3 | ATP + Ammonium + UTP → ADP + CTP + 2 H+ + Phosphate | cytosol | 6.3.4.2 | WP_091696631.1 | -
MCSNAH: 5-Methylcytosine aminohydrolase | H+ + H2O + 5-Methylcytosine ⇌ Ammonium + Thymine | cytosol | 3.5.4.1 | WP_091699168.1 | -

Genes: WP_091692893.1, WP_091696631.1, WP_091699168.1